One subsystem of EMBL GEMs Streptomyces violens NRRL ISP 5597, a genome-scale metabolic model of Streptomyces violens NRRL ISP 5597: 7 reactions and 8 genes.
The model file names no subsystems; reactions are grouped by the subsystem or pathway that their identifiers have in BiGG, VMH, KEGG or MetaCyc, so a group may be only a fragment of its pathway.

- Acetyl-CoA + Glyoxylate + H2O → Coenzyme A + H+ + L-Malate in the cytosol. Malate synthase (EC 2.3.3.9), encoded by WP_030252614.1.
- L-Malate + Nicotinamide adenine dinucleotide → CO2 + Nicotinamide adenine dinucleotide - reduced + Pyruvate in the cytosol. Malic enzyme (NAD) (EC 1.1.1.39), encoded by WP_030258861.1.
- L-Malate + Nicotinamide adenine dinucleotide phosphate → CO2 + Nicotinamide adenine dinucleotide phosphate - reduced + Pyruvate in the cytosol. Malic enzyme (NADP) (EC 1.1.1.40), encoded by WP_030250353.1 or WP_030258861.1.
- H2O + Diphosphate → H+ + 2 Phosphate in the cytosol. Inorganic diphosphatase (EC 3.6.1.1), encoded by WP_030260327.1 or WP_030260493.1 or WP_078600392.1.
- H2O + Inorganic triphosphate → H+ + Phosphate + Diphosphate in the cytosol. Inorganic triphosphatase (EC 3.6.1.25), encoded by WP_030260493.1 or WP_078600392.1.
- CO2 + H2O + Phosphoenolpyruvate → H+ + Oxaloacetate + Phosphate in the cytosol. Phosphoenolpyruvate carboxylase (EC 4.1.1.31), encoded by WP_051831562.1.
- ATP + Oxaloacetate → ADP + CO2 + Phosphoenolpyruvate in the cytosol. Phosphoenolpyruvate carboxykinase (EC 4.1.1.49), encoded by WP_030265459.1.

Genes: WP_030252614.1, WP_030258861.1, WP_030250353.1, WP_030260327.1, WP_030260493.1, WP_078600392.1, WP_051831562.1, WP_030265459.1

Subsystem: Anaplerotic Reactions